Organism: Trifolium pratense
Source: MapMan bin assignment (PLAZA 5.0)

Genes assigned to this bin (1):
- TPR.G26286

MapMan bin: RNA processing > pre-mRNA splicing > spliceosome-associated non-snRNP factor activities > splicing regulatory kinase (PRP4K)
Identifier: 16.2.6.8
Parent bin: RNA processing > pre-mRNA splicing > spliceosome-associated non-snRNP factor activities
